# Protein biosynthesis > ribosome biogenesis > small ribosomal subunit (SSU) > SSU processome > pre-40S ribosomal subunit nuclear assembly > UtpC module > assembly factor (RRP7)

Organism: Cucumis sativus L.
Source: MapMan bin assignment (PLAZA 5.0)

Genes assigned to this bin (1):
- CsaV3_5G013180

Identifier: 17.1.3.2.1.4.2
Parent bin: Protein biosynthesis > ribosome biogenesis > small ribosomal subunit (SSU) > SSU processome > pre-40S ribosomal subunit nuclear assembly > UtpC module
